CDP-diacylglycerol biosynthesis in Actinomadura montaniterrae

Class: Phospholipid metabolism. Proteins placed by automatic annotation (unreviewed entries).

Sub-pathway: CDP-diacylglycerol from sn-glycerol 3-phosphate
Step 3 of 3: phosphatidate cytidylyltransferase (EC 2.7.7.41). Genes: F9B16_10075 (A0A6L3W5D2)
  a 1,2-diacyl-sn-glycero-3-phosphate + CTP + H(+) = a CDP-1,2-diacyl-sn-glycerol + diphosphate [RHEA:16229]
